Organism: Pseudoduganella lurida. Proteins placed by automatic annotation (unreviewed entries).

Member: glycine hydroxymethyltransferase (EC 2.1.2.1). Genes: glyA (IP91_01293, A0A562RME4)
  (6R)-5,10-methylene-5,6,7,8-tetrahydrofolate + glycine + H2O = (6S)-5,6,7,8-tetrahydrofolate + L-serine [RHEA:15481]
Member: methylenetetrahydrofolate reductase (NADH) (EC 1.5.1.54); methylenetetrahydrofolate reductase [NAD(P)H] (EC 1.5.1.20). Genes: IP91_03959 (A0A562R241)
  (6S)-5-methyl-5,6,7,8-tetrahydrofolate + NAD(+) = (6R)-5,10-methylene-5,6,7,8-tetrahydrofolate + NADH + H(+) [RHEA:19821]
Member: methylenetetrahydrofolate dehydrogenase (NADP(+)) (EC 1.5.1.5); methenyltetrahydrofolate cyclohydrolase (EC 3.5.4.9). Genes: folD (IP91_03234, A0A562R6J1)
  (6R)-5,10-methylene-5,6,7,8-tetrahydrofolate + NADP(+) = (6R)-5,10-methenyltetrahydrofolate + NADPH [RHEA:22812]
  (6R)-5,10-methenyltetrahydrofolate + H2O = (6R)-10-formyltetrahydrofolate + H(+) [RHEA:23700]

Pathway: tetrahydrofolate interconversion (one-carbon metabolism) in Pseudoduganella lurida.
